S-adenosyl-L-methionine biosynthesis in Catellatospora coxensis

Class: Amino-acid biosynthesis. Proteins placed by automatic annotation (unreviewed entries).

Sub-pathway: S-adenosyl-L-methionine from L-methionine
Step 1 of 1: methionine adenosyltransferase (EC 2.5.1.6). Genes: metK (Cco03nite_14150, A0A8J3KP77)
  L-methionine + ATP + H2O = S-adenosyl-L-methionine + phosphate + diphosphate [RHEA:21080]
